sucrose biosynthesis II in Corynebacterium pseudopelargi
Subsystem of Corynebacterium-Pseudopelargi (paromita98/RECONSTRUCTION-OF-GENOME-SCALE-METABOLIC-MODEL), a genome-scale metabolic model of Corynebacterium pseudopelargi. It holds 23 reactions and 4 genes.

1. D-Ribose 1,5-phosphomutase, EC 5.4.2.2, 2.7.5.1
   Ribose 1-phosphate ⇌ ribose-5-phosphate  (cytosol)
   Genes: NZ_CP033898_1_1819959_1818619

2. ATP:beta-D-glucose 6-phosphotransferase, EC 2.7.1.1, 2.7.1.2
   ATP + beta-D-Glucose → H+ + ADP + beta-D-Glucose 6-phosphate  (cytosol)

3. alpha-D-Glucose 6-phosphate ketol-isomerase, EC 5.3.1.9
   D-glucose-6-phosphate ⇌ beta-D-Glucose 6-phosphate  (cytosol)
   Genes: NZ_CP033898_1_1668844_1670478

4. beta-D-Glucose 6-phosphate ketol-isomerase, EC 5.3.1.9
   beta-D-Glucose 6-phosphate ⇌ D-fructose-6-phosphate  (cytosol)
   Genes: NZ_CP033898_1_1668844_1670478

5. UDPglucose:D-fructose-6-phosphate 2-alpha-D-glucosyltransferase, EC 2.4.1.14
   UDP-glucose + D-fructose-6-phosphate → UDP + 6-Phosphosucrose  (cytosol)

6. sucrose-6F-phosphate phosphohydrolase, EC 3.1.3.24
   H2O + 6-Phosphosucrose → Phosphate + Sucrose  (cytosol)

7. UDP-glucose:D-fructose-6-phosphate 2-alpha-D-glucosyltransferase, EC 2.4.1.14
   UDP-glucose + 6-O-phosphonato-beta-D-fructofuranose ⇌ UDP + 6-Phosphosucrose  (cytosol)

8. D-glucose-6-phosphate aldose-ketose-isomerase, EC 5.3.1.9
   D-glucose-6-phosphate ⇌ D-fructose-6-phosphate  (cytosol)
   Genes: NZ_CP033898_1_1668844_1670478

9. alpha-D-glucose 1,6-phosphomutase, EC 5.4.2.2, 2.7.5.1
   Glucose-1-phosphate ⇌ beta-D-Glucose 6-phosphate  (cytosol)
   Genes: NZ_CP033898_1_1819959_1818619

10. alpha-D-Hexose 1-phosphate 1,6-phosphomutase, EC 5.4.2.2, 2.7.5.1
   alpha-D-Hexose 1-phosphate ⇌ alpha-D-Hexose 6-phosphate  (cytosol)
   Genes: NZ_CP033898_1_1819959_1818619

11. 1,4-alpha-D-Glucan:orthophosphate alpha-D-glucosyltransferase, EC 2.4.1.1
   Phosphate + Starch → Glucose-1-phosphate + Amylose  (cytosol)
   Genes: NZ_CP033898_1_871390_869060

12. UTP:alpha-D-glucose-1-phosphate uridylyltransferase, EC 2.7.7.64, 2.7.7.9
   UTP + Glucose-1-phosphate ⇌ PPi + UDP-glucose  (cytosol)

13. alpha-D-Glucose 1-phosphate 1,6-phosphomutase, EC 5.4.2.2, 2.7.5.1
   Glucose-1-phosphate ⇌ D-glucose-6-phosphate  (cytosol)
   Genes: NZ_CP033898_1_1819959_1818619

14. glycogen phosphorylase, EC 2.4.1.1
   Phosphate + branching glycogen ⇌ Glucose-1-phosphate + glycogen(n-1)branch  (cytosol)
   Genes: NZ_CP033898_1_871390_869060

15. Amylomaltase (maltotriose), EC 2.4.1.25, 2.4.1.3
   Maltose + Amylotriose ⇌ D-Glucose + Maltotetraose  (cytosol)
   Genes: NZ_CP033898_1_666581_664611

16. ATP:D-glucose 6-phosphotransferase, EC 2.7.1.1, 2.7.1.2
   D-Glucose + ATP → H+ + ADP + D-glucose-6-phosphate  (cytosol)

17. Amylomaltase (maltotetraose), EC 2.4.1.25, 2.4.1.3
   Maltose + Maltotetraose ⇌ D-Glucose + Maltopentaose  (cytosol)
   Genes: NZ_CP033898_1_666581_664611

18. Amylomaltase (maltopentaose), EC 2.4.1.25, 2.4.1.3
   Maltose + Maltopentaose ⇌ D-Glucose + Maltohexaose  (cytosol)
   Genes: NZ_CP033898_1_666581_664611

19. Amylomaltase (maltohexaose), EC 2.4.1.25, 2.4.1.3
   Maltose + Maltohexaose ⇌ D-Glucose + Maltoheptaose  (cytosol)
   Genes: NZ_CP033898_1_666581_664611

20. D-Ribose 1,5-phosphomutase, EC 5.4.2.2, 2.7.5.1
   Ribose 1-phosphate ⇌ alpha-D-Ribose 5-phosphate  (cytosol)
   Genes: NZ_CP033898_1_1819959_1818619

21. ATP:alpha-D-glucose 6-phosphotransferase, EC 2.7.1.1, 2.7.1.2
   ATP + ALPHA-D-GLUCOSE → H+ + ADP + 6-O-phosphonato-alpha-D-glucopyranose  (cytosol)

22. alpha-D-Glucose 6-phosphate ketol-isomerase, EC 5.3.1.9
   6-O-phosphonato-alpha-D-glucopyranose ⇌ 6-O-phosphonato-beta-D-fructofuranose  (cytosol)
   Genes: NZ_CP033898_1_1668844_1670478

23. R06185, EC 2.4.1.1
   Phosphate + Dextrin → Glucose-1-phosphate + Amylose  (cytosol)
   Genes: NZ_CP033898_1_871390_869060